Organism: Mus musculus (translated from human by orthology)
Evidence: text mining, prediction, high-throughput screens or automatic expansion of pathway diagrams; not curated as such by hand

Text-mined or predicted regulation:
- Transcription factors without a cited paper, each regulates transcription of [this gene product]: Adnp, Arid3a, Ascl1, Atf1, Bmal1, Creb3, Fosl1, Gata1, Hmbox1, Ikzf1, Irf2, Junb, Klf1, Maff, Mafg, Meis2, Mxi1, Nanog, Nfe2, Nfe2l1, Nfe2l2, Nfkb2, Pbx2, Pknox1, Pou5f1, Smad1, Smad4, Sp4, Stat5a, Stat5b, Tead4, Zeb2, Zfp110, Zfp273, Zfp369, Zfp384, Zfp457, Zfp58, Zfp595, Zfp708, Zfp738, Zfp85, Znf728 [ReMap, DoRothEA confidence D]; Cebpa, Ctcf, E2f4, Egr1, Esr1, Fos, Foxp1, Hnf4a, Stat1 [PAZAR, DoRothEA confidence D]; Ep300, Foxa1, Foxa2, Rxra [ENCODE-distal]; Nr2f2, Sox6 [ARACNe-GTEx, ReMap, DoRothEA confidence C]; Prdm14, Tfap2c [HOCOMOCO, PAZAR, DoRothEA confidence C]; Sox2 [ARACNe-GTEx, PAZAR, DoRothEA confidence D]; Znf24 [JASPAR, ReMap, DoRothEA confidence C]

Target: Dnajc6
Identifier: Q80TZ3
Protein name: Auxilin